5-phospho-alpha-D-ribose 1-diphosphate biosynthesis in Formivibrio citricus

Class: Metabolic intermediate biosynthesis. Proteins placed by automatic annotation (unreviewed entries).

Sub-pathway: 5-phospho-alpha-D-ribose 1-diphosphate from D-ribose 5-phosphate (route I)
Step 1 of 1: ribose-phosphate diphosphokinase (EC 2.7.6.1). Genes: prs (SAMN05660284_02643, A0A1I5DEF3)
  D-ribose 5-phosphate + ATP = 5-phospho-alpha-D-ribose 1-diphosphate + AMP + H(+) [RHEA:15609]
